# Purine metabolism - Roseburia intestinalis XB6B4
KEGG pathway rix00230
Organism: Roseburia intestinalis XB6B4 (Prokaryotes > Bacteria > Clostridia > Roseburia)
Projected from a reference pathway through KEGG orthologs, so not all of it need apply to this organism.
Class: Metabolism > Nucleotide metabolism

De novo purine biosynthesis, PRPP + glutamine => IMP (module M00048, partly present):
(1) 5-Phospho-alpha-D-ribose 1-diphosphate + L-Glutamine => 5-Phosphoribosylamine. 5-Phosphoribosylamine + Diphosphate + L-Glutamate <=> L-Glutamine + 5-Phospho-alpha-D-ribose 1-diphosphate + H2O (R01072, EC 2.4.2.14). Catalysed by amidophosphoribosyltransferase: RO1_27510.
(2) 5-Phosphoribosylamine => 5'-Phosphoribosylglycinamide. ATP + 5-Phosphoribosylamine + Glycine <=> ADP + Orthophosphate + 5'-Phosphoribosylglycinamide (R04144, EC 6.3.4.13). Catalysed by phosphoribosylamine---glycine ligase: RO1_17720.
(3) 5'-Phosphoribosylglycinamide => 5'-Phosphoribosyl-N-formylglycinamide. 10-Formyltetrahydrofolate + 5'-Phosphoribosylglycinamide <=> Tetrahydrofolate + 5'-Phosphoribosyl-N-formylglycinamide (R04325, EC 2.1.2.2). Catalysed by phosphoribosylglycinamide formyltransferase 1: RO1_17710.
(4) 5'-Phosphoribosyl-N-formylglycinamide => 2-(Formamido)-N1-(5'-phosphoribosyl)acetamidine. ATP + 5'-Phosphoribosyl-N-formylglycinamide + L-Glutamine + H2O <=> ADP + Orthophosphate + 2-(Formamido)-N1-(5'-phosphoribosyl)acetamidine + L-Glutamate (R04463, EC 6.3.5.3). Catalysed by phosphoribosylformylglycinamidine synthase: RO1_27340.
(5) 2-(Formamido)-N1-(5'-phosphoribosyl)acetamidine => Aminoimidazole ribotide. Reaction R04208. No gene is listed for this step.
(6) Aminoimidazole ribotide => 5-Carboxyamino-1-(5-phospho-D-ribosyl)imidazole. Reaction R07404. No gene is listed for this step.
(7) 5-Carboxyamino-1-(5-phospho-D-ribosyl)imidazole <=> 1-(5-Phospho-D-ribosyl)-5-amino-4-imidazolecarboxylate (R07405, EC 5.4.99.18). Catalysed by 5-(carboxyamino)imidazole ribonucleotide mutase: RO1_17690.
(8) 1-(5-Phospho-D-ribosyl)-5-amino-4-imidazolecarboxylate <=> 1-(5'-Phosphoribosyl)-5-amino-4-(N-succinocarboxamide)-imidazole. ATP + 1-(5-Phospho-D-ribosyl)-5-amino-4-imidazolecarboxylate + L-Aspartate <=> ADP + Orthophosphate + 1-(5'-Phosphoribosyl)-5-amino-4-(N-succinocarboxamide)-imidazole (R04591, EC 6.3.2.6). Catalysed by phosphoribosylaminoimidazole-succinocarboxamide synthase: RO1_27500.
(9) 1-(5'-Phosphoribosyl)-5-amino-4-(N-succinocarboxamide)-imidazole <=> 1-(5'-Phosphoribosyl)-5-amino-4-imidazolecarboxamide. 1-(5'-Phosphoribosyl)-5-amino-4-(N-succinocarboxamide)-imidazole <=> Fumarate + 1-(5'-Phosphoribosyl)-5-amino-4-imidazolecarboxamide (R04559, EC 4.3.2.2). Catalysed by adenylosuccinate lyase: RO1_27520.
(10) 1-(5'-Phosphoribosyl)-5-amino-4-imidazolecarboxamide => 1-(5'-Phosphoribosyl)-5-formamido-4-imidazolecarboxamide. 10-Formyltetrahydrofolate + 1-(5'-Phosphoribosyl)-5-amino-4-imidazolecarboxamide <=> Tetrahydrofolate + 1-(5'-Phosphoribosyl)-5-formamido-4-imidazolecarboxamide (R04560, EC 2.1.2.3). Catalysed by phosphoribosylaminoimidazolecarboxamide formyltransferase / IMP cyclohydrolase: RO1_22650.
(11) 1-(5'-Phosphoribosyl)-5-formamido-4-imidazolecarboxamide <=> IMP. IMP + H2O <=> 1-(5'-Phosphoribosyl)-5-formamido-4-imidazolecarboxamide (R01127, EC 3.5.4.10). Catalysed by phosphoribosylaminoimidazolecarboxamide formyltransferase / IMP cyclohydrolase: RO1_22650; IMP cyclohydrolase: RO1_22640.

Adenine ribonucleotide biosynthesis, IMP => ADP,ATP (module M00049, partly present):
(1) IMP => N6-(1,2-Dicarboxyethyl)-AMP. GTP + IMP + L-Aspartate <=> GDP + Orthophosphate + N6-(1,2-Dicarboxyethyl)-AMP (R01135, EC 6.3.4.4). Catalysed by adenylosuccinate synthase: RO1_11300, RO1_23260.
(2) N6-(1,2-Dicarboxyethyl)-AMP => AMP. N6-(1,2-Dicarboxyethyl)-AMP <=> Fumarate + AMP (R01083, EC 4.3.2.2). Catalysed by adenylosuccinate lyase: RO1_27520.
(3) AMP <=> ADP. ATP + AMP <=> 2 ADP (R00127, EC 2.7.4.3). Catalysed by adenylate kinase: RO1_02100.
(4) ADP <=> ATP. Reaction R00331. No gene is listed for this step.

Guanine ribonucleotide biosynthesis, IMP => GDP,GTP (module M00050, partly present):
(1) IMP => Xanthosine 5'-phosphate. Reaction R01130. No gene is listed for this step.
(2) Xanthosine 5'-phosphate => GMP. ATP + Xanthosine 5'-phosphate + Ammonia <=> AMP + Diphosphate + GMP (R01230, EC 6.3.5.2). Catalysed by GMP synthase (glutamine-hydrolysing): RO1_16840. Alternatively: ATP + Xanthosine 5'-phosphate + L-Glutamine + H2O <=> AMP + Diphosphate + GMP + L-Glutamate (R01231, EC 6.3.5.2). Catalysed by GMP synthase (glutamine-hydrolysing): RO1_16840.
(3) GMP <=> GDP. ATP + GMP <=> ADP + GDP (R00332, EC 2.7.4.8). Catalysed by guanylate kinase: RO1_13930, RO1_30790.
(4) GDP <=> GTP. Reaction R00330. No gene is listed for this step.

Guanine ribonucleotide degradation, GMP => Urate (module M00959, partly present):
(1) GMP => Guanosine. GMP + H2O <=> Guanosine + Orthophosphate (R01227, EC 3.1.3.5). Catalysed by 5'/3'-nucleotidase: RO1_31700; 5'-nucleotidase / UDP-sugar diphosphatase: RO1_31790.
(2) Guanosine <=> Guanine. Guanosine + Orthophosphate <=> Guanine + alpha-D-Ribose 1-phosphate (R02147, EC 2.4.2.1). Catalysed by purine-nucleoside phosphorylase: RO1_10910.
(3) Guanine => Xanthine. Reaction R01676. No gene is listed for this step.
(4) Xanthine => Urate. Reaction R02103 or R02107. No gene is listed for this step.

Further reactions:
* IMP => Inosine. IMP + H2O <=> Inosine + Orthophosphate (R01126, EC 3.1.3.5). Catalysed by 5'/3'-nucleotidase: RO1_31700; 5'-nucleotidase / UDP-sugar diphosphatase: RO1_31790.
* AMP => Adenosine. AMP + H2O <=> Adenosine + Orthophosphate (R00183, EC 3.1.3.5). Catalysed by 5'/3'-nucleotidase: RO1_31700; 5'-nucleotidase / UDP-sugar diphosphatase: RO1_31790.
* Inosine <=> Hypoxanthine. Inosine + Orthophosphate <=> Hypoxanthine + alpha-D-Ribose 1-phosphate (R01863, EC 2.4.2.1). Catalysed by purine-nucleoside phosphorylase: RO1_10910.
* D-Ribose 5-phosphate => 5-Phospho-alpha-D-ribose 1-diphosphate. ATP + D-Ribose 5-phosphate <=> AMP + 5-Phospho-alpha-D-ribose 1-diphosphate (R01049, EC 2.7.6.1). Catalysed by ribose-phosphate pyrophosphokinase: RO1_36680.
* Adenine => Hypoxanthine. Adenine + H2O <=> Hypoxanthine + Ammonia (R01244, EC 3.5.4.2). Catalysed by adenine deaminase: RO1_17930.
* Adenine <=> Deoxyadenosine. Deoxyadenosine + Orthophosphate <=> Adenine + 2-Deoxy-D-ribose 1-phosphate (R02557, EC 2.4.2.1). Catalysed by purine-nucleoside phosphorylase: RO1_10910.
* dAMP <=> dADP. ATP + dAMP <=> ADP + dADP (R01547, EC 2.7.4.3). Catalysed by adenylate kinase: RO1_02100.
* dAMP <=> Deoxyadenosine. dAMP + H2O <=> Deoxyadenosine + Orthophosphate (R02088, EC 3.1.3.5). Catalysed by 5'/3'-nucleotidase: RO1_31700; 5'-nucleotidase / UDP-sugar diphosphatase: RO1_31790.
* Deoxyinosine <=> Hypoxanthine. Deoxyinosine + Orthophosphate <=> Hypoxanthine + 2-Deoxy-D-ribose 1-phosphate (R02748, EC 2.4.2.1). Catalysed by purine-nucleoside phosphorylase: RO1_10910.
* Adenosine <=> Adenine. Adenosine + Orthophosphate <=> Adenine + alpha-D-Ribose 1-phosphate (R01561, EC 2.4.2.1). Catalysed by purine-nucleoside phosphorylase: RO1_10910.
* Xanthosine 5'-phosphate => Xanthosine. Xanthosine 5'-phosphate + H2O <=> Xanthosine + Orthophosphate (R02719, EC 3.1.3.5). Catalysed by 5'/3'-nucleotidase: RO1_31700; 5'-nucleotidase / UDP-sugar diphosphatase: RO1_31790.
* Xanthosine <=> Xanthine. Xanthosine + Orthophosphate <=> Xanthine + alpha-D-Ribose 1-phosphate (R02297, EC 2.4.2.1). Catalysed by purine-nucleoside phosphorylase: RO1_10910.
* Carbamoyl phosphate => HCO3- + Ammonia. ATP + Ammonia + HCO3- <=> ADP + Carbamoyl phosphate + H2O (R00150, EC 2.7.2.2). Catalysed by carbamate kinase: RO1_02920.
* ATP => dATP. ATP + Formate <=> dATP + CO2 + H2O (R11634, EC 1.1.98.6). Catalysed by ribonucleoside-triphosphate reductase (formate): RO1_39080.
* dGTP => dGMP. dGTP + H2O <=> dGMP + Diphosphate (R01855, EC 3.6.1.-). Catalysed by XTP/dITP diphosphohydrolase: RO1_20320.
* dGMP <=> Deoxyguanosine. dGMP + H2O <=> Deoxyguanosine + Orthophosphate (R01968, EC 3.1.3.5). Catalysed by 5'/3'-nucleotidase: RO1_31700; 5'-nucleotidase / UDP-sugar diphosphatase: RO1_31790.
* dGMP <=> dGDP. ATP + dGMP <=> ADP + dGDP (R02090, EC 2.7.4.8). Catalysed by guanylate kinase: RO1_13930, RO1_30790.
* N6-Succino-2-amino-2'-deoxyadenylate => dZMP. N6-Succino-2-amino-2'-deoxyadenylate <=> dZMP + Fumarate (R12851, EC 4.3.2.2). Catalysed by adenylosuccinate lyase: RO1_27520.
* dZMP => dZDP. dZMP + ATP <=> dZDP + ADP (R12852, EC 2.7.4.8). Catalysed by guanylate kinase: RO1_13930, RO1_30790.
* Deoxyguanosine <=> Guanine. Deoxyguanosine + Orthophosphate <=> Guanine + 2-Deoxy-D-ribose 1-phosphate (R01969, EC 2.4.2.1). Catalysed by purine-nucleoside phosphorylase: RO1_10910.
* dGTP => Deoxyguanosine. dGTP + H2O <=> Deoxyguanosine + Triphosphate (R01856, EC 3.1.5.1). Catalysed by dGTPase: RO1_39240.
* GTP => Guanosine 3'-diphosphate 5'-triphosphate. ATP + GTP <=> AMP + Guanosine 3'-diphosphate 5'-triphosphate (R00429, EC 2.7.6.5). Catalysed by GTP diphosphokinase / guanosine-3',5'-bis(diphosphate) 3'-diphosphatase: RO1_21850; GTP pyrophosphokinase: RO1_01410, RO1_25900, RO1_27030.
* Guanosine 3'-diphosphate 5'-triphosphate <=> Guanosine 3',5'-bis(diphosphate). Guanosine 3'-diphosphate 5'-triphosphate + H2O <=> Guanosine 3',5'-bis(diphosphate) + Orthophosphate (R03409, EC 3.6.1.11, 3.6.1.40). Catalysed by exopolyphosphatase / guanosine-5'-triphosphate,3'-diphosphate pyrophosphatase: RO1_09920.
* Guanosine 3',5'-bis(diphosphate) <=> GDP. Guanosine 3',5'-bis(diphosphate) + H2O <=> GDP + Diphosphate (R00336, EC 3.1.7.2). Catalysed by GTP diphosphokinase / guanosine-3',5'-bis(diphosphate) 3'-diphosphatase: RO1_21850.
* GTP => dGTP. GTP + Formate <=> dGTP + CO2 + H2O (R11633, EC 1.1.98.6). Catalysed by ribonucleoside-triphosphate reductase (formate): RO1_39080.
* ITP => IMP. ITP + H2O <=> IMP + Diphosphate (R00720, EC 3.6.1.66). Catalysed by XTP/dITP diphosphohydrolase: RO1_20320.
* ADP-ribose => D-Ribose 5-phosphate. ADP-ribose + H2O <=> AMP + D-Ribose 5-phosphate (R01054, EC 3.6.1.13, 3.6.1.-). Catalysed by ADP-ribose diphosphatase: RO1_12220.
* alpha-D-Ribose 1-phosphate <=> D-Ribose 5-phosphate (R01057, EC 5.4.2.2, 5.4.2.7). Catalysed by phosphoglucomutase: RO1_18010, RO1_37000; phosphopentomutase: RO1_12100.
* XTP => Xanthosine 5'-phosphate. XTP + H2O <=> Xanthosine 5'-phosphate + Diphosphate (R02720, EC 3.6.1.66). Catalysed by XTP/dITP diphosphohydrolase: RO1_20320.
* dITP => 2'-Deoxyinosine 5'-phosphate. dITP + H2O <=> 2'-Deoxyinosine 5'-phosphate + Diphosphate (R03531, EC 3.6.1.66). Catalysed by XTP/dITP diphosphohydrolase: RO1_20320.
* 2',3'-Cyclic AMP => 3'-AMP. 2',3'-Cyclic AMP + H2O <=> 3'-AMP (R03537, EC 3.1.4.16). Catalysed by 2',3'-cyclic-nucleotide 2'-phosphodiesterase / 3'-nucleotidase: RO1_31760.
* 3'-AMP => Adenosine. 3'-AMP + H2O <=> Adenosine + Orthophosphate (R01562, EC 3.1.3.6). Catalysed by 2',3'-cyclic-nucleotide 2'-phosphodiesterase / 3'-nucleotidase: RO1_31760; 5'/3'-nucleotidase: RO1_31700.
* 2',3'-Cyclic GMP => Guanosine 3'-phosphate. 2',3'-Cyclic GMP + H2O <=> Guanosine 3'-phosphate (R05135, EC 3.1.4.16). Catalysed by 2',3'-cyclic-nucleotide 2'-phosphodiesterase / 3'-nucleotidase: RO1_31760.
* Guanosine 3'-phosphate => Guanosine. Guanosine 3'-phosphate + H2O <=> Guanosine + Orthophosphate (R02148, EC 3.1.3.6). Catalysed by 2',3'-cyclic-nucleotide 2'-phosphodiesterase / 3'-nucleotidase: RO1_31760; 5'/3'-nucleotidase: RO1_31700.
* Sulfate => Adenylyl sulfate. ATP + Sulfate <=> Diphosphate + Adenylyl sulfate (R00529, EC 2.7.7.4). Catalysed by sulfate adenylyltransferase subunit 1: RO1_37210; sulfate adenylyltransferase subunit 2: RO1_37200.

Modules complete in this genome:
* PRPP biosynthesis, ribose-5P => PRPP (M00005)
